# Alanine, aspartate and glutamate metabolism - Remersonia thermophila
KEGG pathway rthe00250
Organism: Remersonia thermophila (Eukaryotes > Fungi > Ascomycetes > Sordariomycetes)
The steps and any description are KEGG's general ones. This genome's genes are matched to them by orthology.
Class: Metabolism > Amino acid metabolism

GABA (gamma-Aminobutyrate) shunt (module M00027, complete in this genome)
(1) L-Glutamate => 4-Aminobutanoate. L-Glutamate <=> 4-Aminobutanoate + CO2 (R00261, EC 4.1.1.15). Catalysed by glutamate decarboxylase: VTJ83DRAFT_1776 (98122616), VTJ83DRAFT_3246 (98124247), VTJ83DRAFT_6855 (98128256).
(2) 4-Aminobutanoate <=> Succinate semialdehyde. 4-Aminobutanoate + 2-Oxoglutarate <=> Succinate semialdehyde + L-Glutamate (R01648, EC 2.6.1.19). Catalysed by 4-aminobutyrate aminotransferase / (S)-3-amino-2-methylpropionate transaminase: VTJ83DRAFT_2500 (98123422).
(3) Succinate semialdehyde => Succinate. Succinate semialdehyde + NAD+ + H2O <=> Succinate + NADH + H+ (R00713, EC 1.2.1.16). Catalysed by succinate-semialdehyde dehydrogenase / glutarate-semialdehyde dehydrogenase: VTJ83DRAFT_220 (98123088). Alternatively: Succinate semialdehyde + NADP+ + H2O <=> Succinate + NADPH + H+ (R00714, EC 1.2.1.16, 1.2.1.79). Catalysed by succinate-semialdehyde dehydrogenase / glutarate-semialdehyde dehydrogenase: VTJ83DRAFT_220.

Further reactions
- L-Glutamate <=> Ammonia + 2-Oxoglutarate. L-Glutamate + NAD+ + H2O <=> 2-Oxoglutarate + Ammonia + NADH + H+ (R00243, EC 1.4.1.2). Catalysed by glutamate dehydrogenase: VTJ83DRAFT_892 (98129229).
- L-Glutamine + 2-Oxoglutarate => L-Glutamate. 2 L-Glutamate + NAD+ <=> L-Glutamine + 2-Oxoglutarate + NADH + H+ (R00093, EC 1.4.1.14). Catalysed by glutamate synthase (NADH): VTJ83DRAFT_6778 (98128170).
- L-Glutamate <=> Ammonia + 2-Oxoglutarate. L-Glutamate + NADP+ + H2O <=> 2-Oxoglutarate + Ammonia + NADPH + H+ (R00248, EC 1.4.1.4). Catalysed by glutamate dehydrogenase (NADP+): VTJ83DRAFT_1893 (98122746).
- L-Glutamate => L-Glutamine. ATP + L-Glutamate + Ammonia <=> ADP + Orthophosphate + L-Glutamine (R00253, EC 6.3.1.2). Catalysed by glutamine synthetase: VTJ83DRAFT_1481 (98122289), VTJ83DRAFT_4446 (98125580), VTJ83DRAFT_6009 (98127317).
- L-Glutamine => Ammonia + L-Glutamate. L-Glutamine + H2O <=> L-Glutamate + Ammonia (R00256, EC 6.3.5.5). Catalysed by carbamoyl-phosphate synthase large subunit: VTJ83DRAFT_1981 (98122844); carbamoyl-phosphate synthase small subunit: VTJ83DRAFT_4315 (98125435); carbamoyl-phosphate synthase / aspartate carbamoyltransferase: VTJ83DRAFT_4880 (98126062).
- L-Glutamine => Carbamoyl phosphate. 2 ATP + L-Glutamine + HCO3- + H2O <=> 2 ADP + Orthophosphate + L-Glutamate + Carbamoyl phosphate (R00575, EC 6.3.5.5). Catalysed by carbamoyl-phosphate synthase large subunit: VTJ83DRAFT_1981; carbamoyl-phosphate synthase small subunit: VTJ83DRAFT_4315; carbamoyl-phosphate synthase / aspartate carbamoyltransferase: VTJ83DRAFT_4880.
- 2-Oxoglutaramate => 2-Oxoglutarate. 2-Oxoglutaramate + H2O <=> 2-Oxoglutarate + Ammonia (R00269, EC 3.5.1.3). Catalysed by omega-amidase: VTJ83DRAFT_3549 (98124583).
- L-Glutamine => D-Glucosamine 6-phosphate. L-Glutamine + D-Fructose 6-phosphate <=> L-Glutamate + D-Glucosamine 6-phosphate (R00768, EC 2.6.1.16). Catalysed by glutamine---fructose-6-phosphate transaminase (isomerizing): VTJ83DRAFT_6002 (98127310).
- L-Glutamine => 5-Phosphoribosylamine. 5-Phosphoribosylamine + Diphosphate + L-Glutamate <=> L-Glutamine + 5-Phospho-alpha-D-ribose 1-diphosphate + H2O (R01072, EC 2.4.2.14). Catalysed by amidophosphoribosyltransferase: VTJ83DRAFT_3554 (98124589).
- (S)-1-Pyrroline-5-carboxylate <=> L-Glutamate. (S)-1-Pyrroline-5-carboxylate + NAD+ + 2 H2O <=> L-Glutamate + NADH + H+ (R00707, EC 1.2.1.88). Catalysed by 1-pyrroline-5-carboxylate dehydrogenase: VTJ83DRAFT_2157 (98123040).
- (S)-1-Pyrroline-5-carboxylate <=> L-Glutamate. (S)-1-Pyrroline-5-carboxylate + NADP+ + 2 H2O <=> L-Glutamate + NADPH + H+ (R00708, EC 1.2.1.88). Catalysed by 1-pyrroline-5-carboxylate dehydrogenase: VTJ83DRAFT_2157.
- L-Alanine <=> Pyruvate. L-Alanine + 2-Oxoglutarate <=> Pyruvate + L-Glutamate (R00258, EC 2.6.1.2). Catalysed by alanine transaminase: VTJ83DRAFT_7380 (98128840).
- L-Alanine => Pyruvate. L-Alanine + Glyoxylate <=> Pyruvate + Glycine (R00369, EC 2.6.1.44). Catalysed by alanine-glyoxylate transaminase / serine-glyoxylate transaminase / serine-pyruvate transaminase: VTJ83DRAFT_6489 (98127849).
- 2-Oxosuccinamate => Oxaloacetate. 2-Oxosuccinamate + H2O <=> Oxaloacetate + Ammonia (R00348, EC 3.5.1.3). Catalysed by omega-amidase: VTJ83DRAFT_3549.
- L-Aspartate <=> Oxaloacetate. L-Aspartate + 2-Oxoglutarate <=> Oxaloacetate + L-Glutamate (R00355, EC 2.6.1.1). Catalysed by aspartate aminotransferase, cytoplasmic: VTJ83DRAFT_5128 (98126338); aspartate aminotransferase, mitochondrial: VTJ83DRAFT_6969 (98128382).
- L-Aspartate => Oxaloacetate. L-Aspartate + H2O + Oxygen <=> Oxaloacetate + Ammonia + Hydrogen peroxide (R00357, EC 1.4.3.2). Catalysed by L-amino-acid oxidase: VTJ83DRAFT_4075 (98125168).
- L-Aspartate <=> L-Asparagine. ATP + L-Aspartate + L-Glutamine + H2O <=> AMP + Diphosphate + L-Asparagine + L-Glutamate (R00578, EC 6.3.5.4). Catalysed by asparagine synthase (glutamine-hydrolysing): VTJ83DRAFT_3960 (98125040).
- L-Aspartate => N6-(1,2-Dicarboxyethyl)-AMP. GTP + IMP + L-Aspartate <=> GDP + Orthophosphate + N6-(1,2-Dicarboxyethyl)-AMP (R01135, EC 6.3.4.4). Catalysed by adenylosuccinate synthase: VTJ83DRAFT_821 (98129151).
- N6-(1,2-Dicarboxyethyl)-AMP => Fumarate. N6-(1,2-Dicarboxyethyl)-AMP <=> Fumarate + AMP (R01083, EC 4.3.2.2). Catalysed by adenylosuccinate lyase: VTJ83DRAFT_1034 (98121793).
- L-Aspartate => N-Carbamoyl-L-aspartate. Carbamoyl phosphate + L-Aspartate <=> Orthophosphate + N-Carbamoyl-L-aspartate (R01397, EC 2.1.3.2). Catalysed by carbamoyl-phosphate synthase / aspartate carbamoyltransferase: VTJ83DRAFT_4880.
- L-Aspartate => N-(L-Arginino)succinate. ATP + L-Citrulline + L-Aspartate <=> AMP + Diphosphate + N-(L-Arginino)succinate (R01954, EC 6.3.4.5). Catalysed by argininosuccinate synthase: VTJ83DRAFT_6824 (98128222).
- N-(L-Arginino)succinate => Fumarate. N-(L-Arginino)succinate <=> Fumarate + L-Arginine (R01086, EC 4.3.2.1). Catalysed by argininosuccinate lyase: VTJ83DRAFT_7514 (98128989).

Modules complete in this genome
- GABA (gamma-Aminobutyrate) shunt (M00027)
